MapMan bin: Protein biosynthesis > ribosome biogenesis > large ribosomal subunit (LSU) > LSU proteome > component RPL19
Species: Selaginella moellendorffii
Database: MapMan bin assignment (PLAZA 5.0)
Identifier: 17.1.2.1.20
Parent bin: Protein biosynthesis > ribosome biogenesis > large ribosomal subunit (LSU) > LSU proteome

Genes assigned to this bin (2):
- SMO228G0170
- SMO232G0018
